Path2Models BMID000000141186: Glucosinolate biosynthesis
Organism: Listeria innocua serovar 6a (strain CLIP 11262)
3 reactions and 1 gene.
The model assigns no subsystems; reactions are grouped by the KEGG pathway of their KEGG reaction, so a group may be only a fragment of its pathway. Arrows are two-way because the pipeline did not curate directions.

reaction | equation | compartment | EC | gene rule | PMID
MNXR32586_i: L-Valine:2-oxoglutarate aminotransferase | 3-methyl-2-oxobutanoate + L-glutamate ⇌ L-valine zwitterion + 2-oxoglutarate | intracellular | 2.6.1.42, 2.6.1.6 | LIN_RS04995 [lin0977] | -
MNXR31743_i: L-Isoleucine:2-oxoglutarate aminotransferase | 2-oxoglutarate + L-isoleucine zwitterion ⇌ (S)-3-methyl-2-oxovalerate + L-glutamate | intracellular | 2.6.1.42, 2.6.1.67 | LIN_RS04995 [lin0977] | -
MNXR31792_i: L-Leucine:2-oxoglutarate aminotransferase | 4-methyl-2-oxopentanoate + L-glutamate ⇌ L-leucine zwitterion + 2-oxoglutarate | intracellular | 2.6.1.42, 2.6.1.6, 2.6.1.67 | LIN_RS04995 [lin0977] | -